Organism: Rattus norvegicus (translated from human by orthology)
Modification: phosphorylation

Substrates and sites (the sources may list a subunit or partner of the modifying enzyme):
Mapk12: Thr183 [BEL-Large-Corpus, HPRD, KEA, NCI-PID, PhosphoNetworks, PhosphoSite, phosphoELM; PMID 11062067, 11238375]; Tyr185 [BEL-Large-Corpus, HPRD, KEA, NCI-PID, PhosphoNetworks, PhosphoSite, dbPTM, phosphoELM; PMID 11062067, 11238375, 18083107, 19413330]
Mapk13: Tyr182 [NCI-PID, PhosphoSite, SIGNOR, dbPTM; PMID 9790884, 10066767, 18083107, 9374491]
Mapk14: Thr180 [HPRD, KEA, NCI-PID, PhosphoSite, Reactome, SIGNOR, dbPTM, phosphoELM; PMID 17322306, 18669648, 18691976, 18767875, 19651622, 20068231, 10781613, 12758252, 15674326, 15735648, 15972258, 16083285, 17192257, 7750576, 8622669, 10734320, 11304531, 11309380, 14970210, 16157584, 16407200, 18291705, 18586681, 7592586, 7693711, 7839144, 7914033, 7997261, 9528766, 9582275, 17081983, 19369195, 19690332, 7535770]; Tyr182 [BEL-Large-Corpus, HPRD, KEA, NCI-PID, PhosphoSite, Reactome, SIGNOR, dbPTM, phosphoELM; PMID 10781613, 15592455, 15659558, 15674326, 15735649, 15972258, 16083285, 16153436, 17081983, 17192257, 18088087, 7750576, 8622669, 10734320, 11304531, 11309380, 14970210, 15212693, 16157584, 16407200, 18291705, 18586681, 7592586, 7693711, 7839144, 7914033, 7997261, 9528766, 9582275, 17389395, 18083107, 18669648, 18691976, 19369195, 19534553, 19690332, 7535770]
XP+001054187: Tyr194 [NCI-PID, Reactome, dbPTM; PMID 11704645, 14724572, 18291705, 18083107, 19369195]
XP+239239: Ser290 [HPRD, KEA, PhosphoSite, phosphoELM; PMID 7839144, 8622669]

Enzyme: Map2k3